Path2Models BMID000000140937: Propanoate metabolism
Organism: Phaeosphaeria nodorum (strain SN15 / ATCC MYA-4574 / FGSC 10173)
19 reactions and 18 genes.
The model assigns no subsystems; reactions are grouped by the KEGG pathway of their KEGG reaction, so a group may be only a fragment of its pathway. Arrows are two-way because the pipeline did not curate directions.

1. Acetyl-CoA:acetyl-CoA C-acetyltransferase (MNXR341_i), EC 2.3.1.16, 2.3.1.9
   CoA + acetoacetyl-CoA(4-) <-> 2 acetyl-CoA(4-)  (intracellular)
   Genes: SNOG_04747 or SNOG_06364
   KEGG R00238

2. 3-Oxopropanoate:NAD+ oxidoreductase (decarboxylating, CoA-acetylating) (MNXR3607_i), EC 1.2.1.-, 1.2.1.18, 1.2.1.27
   CoA + 3-oxopropanoate + NAD(+) <-> NADH(2-) + CO(2) + acetyl-CoA(4-)  (intracellular)
   Genes: SNOG_04386
   KEGG R00705

3. 3-Oxopropanoate:NADP+ oxidoreductase (decarboxylating, CoA-acetylating) (MNXR5704_i), EC 1.2.1.-, 1.2.1.18
   CO(2) + acetyl-CoA(4-) + NADPH <-> CoA + 3-oxopropanoate + NADP(+)  (intracellular)
   Genes: SNOG_04386
   KEGG R00706

4. beta-alanine:2-oxoglutarate aminotransferase (MNXR32735_i), EC 2.6.1.19, 2.6.1.55
   3-oxopropanoate + L-glutamate <-> beta-alanine zwitterion + 2-oxoglutarate  (intracellular)
   Genes: SNOG_01821 or SNOG_11641
   KEGG R00908

5. L-Alanine:3-oxopropanoate aminotransferase (MNXR738_i), EC 2.6.1.18
   3-oxopropanoate + L-alanine zwitterion <-> beta-alanine zwitterion + pyruvate  (intracellular)
   Genes: SNOG_01821 or SNOG_11641
   KEGG R00907

6. 3-oxopropanoate:NADP+ oxidoreductase (CoA-malonylating) (MNXR8994_i), EC 1.2.1.-, 1.2.1.18, 1.2.1.75
   H(+) + malonyl-CoA(5-) + NADPH <-> CoA + 3-oxopropanoate + NADP(+)  (intracellular)
   Genes: SNOG_04386
   KEGG R00740

7. Acetyl-CoA:carbon-dioxide ligase (ADP-forming) (MNXR358_i), EC 6.4.1.2
   H(+) + malonyl-CoA(5-) + ADP + phosphate <-> acetyl-CoA(4-) + ATP + bicarbonate  (intracellular)
   Genes: SNOG_02819
   KEGG R00742

8. (S)-Methylmalonate semialdehyde:NAD+ oxidoreductase (CoA-propanoylating) (MNXR3609_i), EC 1.2.1.27
   CoA + NAD(+) + (S)-methylmalonate semialdehyde <-> NADH(2-) + CO(2) + propionyl-CoA(4-)  (intracellular)
   Genes: SNOG_04386
   KEGG R00935

9. 3-Oxopropanoate:NAD+ oxidoreductase (decarboxylating, CoA-acetylating) (MNXR15324_i), EC 1.2.1.18
   H(+) + NADH(2-) + (R)-methylmalonyl-CoA(5-) <-> CoA + NAD(+) + (S)-methylmalonate semialdehyde  (intracellular)
   Genes: SNOG_04386
   KEGG R03381

10. 2-Hydroxybutyrate:NAD+ oxidoreductase (MNXR96_i), EC 1.1.1.27
   H(+) + NADH(2-) + 2-oxobutanoate <-> 2-hydroxybutyrate + NAD(+)  (intracellular)
   Genes: SNOG_10492
   KEGG R01000

11. Propionyladenylate:CoA propionyltransferase (MNXR5630_i), EC 6.2.1.1, 6.2.1.17
   H(+) + AMP + propionyl-CoA(4-) <-> CoA + propanoyl-AMP(1-)  (intracellular)
   Genes: SNOG_03323 or SNOG_15648
   KEGG R00926

12. ATP:propanoate adenylyltransferase (MNXR5887_i), EC 2.8.3.1, 6.2.1.1, 6.2.1.17
   H(+) + ATP + propionate <-> diphosphate(3-) + propanoyl-AMP(1-)  (intracellular)
   Genes: SNOG_03323 or SNOG_15648
   KEGG R01354

13. Propanoyl-CoA:(acceptor) 2,3-oxidoreductase (MNXR59645_i), EC 1.3.8.7, 1.3.99.3
   Electron-transferring flavoprotein + propionyl-CoA(4-) <-> a reduced electron-transfer flavoprotein + acryloyl-CoA(4-)  (intracellular)
   Genes: SNOG_09179 or SNOG_13221
   KEGG R04432

14. 3-Hydroxypropionyl-CoA hydro-lyase (MNXR4458_i), EC 4.2.1.116, 4.2.1.17
   H2O + acryloyl-CoA(4-) <-> 3-hydroxypropanoyl-CoA(4-)  (intracellular)
   Genes: SNOG_08117
   KEGG R03045

15. R03158 (MNXR160_i), EC 3.1.2.4
   H(+) + CoA + 3-hydroxypropanoate <-> 3-hydroxypropanoyl-CoA(4-) + H2O  (intracellular)
   Genes: SNOG_10252
   KEGG R03158

16. 2-Hydroxybutane-1,2,3-tricarboxylate hydro-lyase (MNXR3440_i), EC 4.2.1.79
   (2R,3S)-2-methylcitrate <-> (Z)-but-2-ene-1,2,3-tricarboxylate + H2O  (intracellular)
   Genes: SNOG_07846
   KEGG R04424

17. ATP:propanoate phosphotransferase (MNXR4375_i), EC 2.7.2.1, 2.7.2.15
   ATP + propionate <-> propanoyl phosphate + ADP  (intracellular)
   Genes: SNOG_13877
   KEGG R01353

18. Succinate:CoA ligase (ADP-forming) (MNXR4958_i), EC 6.2.1.4, 6.2.1.5
   ADP + phosphate + succinyl-CoA(5-) <-> CoA + succinate(2-) + ATP  (intracellular)
   Genes: SNOG_07991 or SNOG_08494 or SNOG_15384
   KEGG R00405

19. Succinate:CoA ligase (GDP-forming) (MNXR55927_i), EC 6.2.1.4
   H(+) + CoA + succinate(2-) + GTP <-> GDP(2-) + phosphate + succinyl-CoA(5-)  (intracellular)
   Genes: SNOG_07991 or SNOG_08494 or SNOG_15384
   KEGG R00432

Genes: SNOG_07991, SNOG_08494, SNOG_15384, SNOG_04747, SNOG_06364, SNOG_04386, SNOG_08117, SNOG_10252, SNOG_01821, SNOG_11641, SNOG_02819, SNOG_07846, SNOG_03323, SNOG_15648, SNOG_13877, SNOG_09179, SNOG_13221, SNOG_10492